Organism: Aeromonas simiae. Proteins placed by automatic annotation (unreviewed entries).

Sub-pathway: L-seryl-tRNA(Sec) from L-serine and tRNA(Sec)
Step 1 of 1: serine--tRNA ligase (EC 6.1.1.11). Genes: serS (FE240_09355, A0A5J6WX42)
  tRNA(Ser) + L-serine + ATP = L-seryl-tRNA(Ser) + AMP + diphosphate + H(+) [RHEA:12292]
  tRNA(Sec) + L-serine + ATP = L-seryl-tRNA(Sec) + AMP + diphosphate + H(+) [RHEA:42580]

Pathway: selenocysteinyl-tRNA(Sec) biosynthesis (aminoacyl-trna biosynthesis) in Aeromonas simiae.
